Lipoprotein biosynthesis (N-acyl transfer) in Legionella israelensis

Class: Protein modification. Proteins placed by automatic annotation (unreviewed entries).

Member: apolipoprotein N-acyltransferase (EC 2.3.1.269). Genes: cutE (Lisr_1660, A0A0W0VLV7)
  N-terminal S-1,2-diacyl-sn-glyceryl-L-cysteinyl-[lipoprotein] + a glycerophospholipid = N-acyl-S-1,2-diacyl-sn-glyceryl-L-cysteinyl-[lipoprotein] + a 2-acyl-sn-glycero-3-phospholipid + H(+) [RHEA:48228]
